KN538848.1_FG010 targets
Oryza longistaminata, PlantRegMap

Method: promoter motif matches that lie in conserved elements or pass the FunTFBS conservation filter

Targets with a functional binding site (FunTFBS) (3):
KN538882.1_FG006 KN539232.1_FG002 KN539232.1_FG007

Targets with a motif in a conserved element (32):
KN538695.1_FG064, KN538706.1_FG006, KN538711.1_FG017, KN538711.1_FG061, KN538733.1_FG013, KN538762.1_FG013, KN538763.1_FG036, KN538802.1_FG023, KN538860.1_FG012, KN538869.1_FG009, KN538878.1_FG039, KN538894.1_FG015, KN538902.1_FG019, KN538989.1_FG013, KN539003.1_FG024, KN539034.1_FG012, KN539103.1_FG002, KN539125.1_FG015, KN539387.1_FG007, KN539421.1_FG002, KN539604.1_FG010, KN539647.1_FG009, KN539661.1_FG003, KN539763.1_FG007, KN539843.1_FG002,
KN540033.1_FG002, KN540063.1_FG001, KN540064.1_FG001, KN540545.1_FG002, KN540716.1_FG001, KN541300.1_FG005, KN541429.1_FG005
